EMBL GEMs Phycicoccus cremeus CGMCC 1 6963: Membrane Metabolism
Organism: Phycicoccus cremeus CGMCC 1 6963
10 reactions and 2 genes.
The model file names no subsystems; reactions are grouped by the subsystem or pathway that their identifiers have in BiGG, VMH, KEGG or MetaCyc, so a group may be only a fragment of its pathway.

1. FASm220
   3 H+ + (S)-Methylmalonyl-CoA + 2 Nicotinamide adenine dinucleotide phosphate - reduced + Arachidic acid -> CO2 + Coenzyme A + H2O + 2 Nicotinamide adenine dinucleotide phosphate + Methyl behenic acid  (cytosol)
   Genes: WP_091762839.1

2. FASm240
   3 H+ + (S)-Methylmalonyl-CoA + 2 Nicotinamide adenine dinucleotide phosphate - reduced + Methyl behenic acid -> CO2 + Coenzyme A + H2O + 2 Nicotinamide adenine dinucleotide phosphate + Dimethyl lignoceric acid  (cytosol)
   Genes: WP_091762839.1

3. FASm260
   3 H+ + (S)-Methylmalonyl-CoA + 2 Nicotinamide adenine dinucleotide phosphate - reduced + Dimethyl lignoceric acid -> CO2 + Coenzyme A + H2O + 2 Nicotinamide adenine dinucleotide phosphate + Tri-methyl hexacosanoate  (cytosol)
   Genes: WP_091762839.1

4. FASm280
   3 H+ + (S)-Methylmalonyl-CoA + 2 Nicotinamide adenine dinucleotide phosphate - reduced + Tri-methyl hexacosanoate -> CO2 + Coenzyme A + H2O + 2 Nicotinamide adenine dinucleotide phosphate + Tetra-methyl octacosanoate  (cytosol)
   Genes: WP_091762839.1

5. PDIMAS
   2 H+ + 2 Tetra-methyl octacosanoate + Phthiocerol A -> 2 H2O + Phthiocerol dimycocerosate A (Mtb)  (cytosol)

6. GGLUCT2
   5 L Glutamyl L alanine -> L-Alanine + 5-Oxoproline  (cytosol)

7. PREPTHS
   14 H+ + 2 Malonyl-CoA + 2 (S)-Methylmalonyl-CoA + 10 Nicotinamide adenine dinucleotide phosphate - reduced + Eicosanoyl-ACP (n-C20:0) -> 2 CO2 + 4 Coenzyme A + 5 H2O + 10 Nicotinamide adenine dinucleotide phosphate + Phthiocerol precursor bound ACP  (cytosol)

8. PREPHACPH
   H2O + Phthiocerol precursor bound ACP -> Acyl carrier protein + H+ + Phthiocerol precursor  (cytosol)
   Genes: WP_091755710.1

9. PHTHDLS
   H+ + Phthiocerol precursor -> CO2 + Phthiodolone  (cytosol)

10. PHTHS
   S-Adenosyl-L-methionine + Nicotinamide adenine dinucleotide phosphate - reduced + Phthiodolone -> S-Adenosyl-L-homocysteine + Nicotinamide adenine dinucleotide phosphate + Phthiocerol A  (cytosol)